Organism: Erigeron canadensis
Source: MapMan bin assignment (PLAZA 5.0)

Genes assigned to this bin (3):
- ECA238G2397
- ECA232G4540
- ECA248G2009

MapMan bin: Cell cycle organisation > mitosis and meiosis > sister chromatid separation > cohesin regulator complex > mitotic-specific Kleisin-type component SCC1
Identifier: 13.3.4.1.3
Parent bin: Cell cycle organisation > mitosis and meiosis > sister chromatid separation > cohesin regulator complex
